EMBL GEMs Mycobacterium conspicuum DSM 44136: TCA cycle
Organism: Mycobacterium conspicuum DSM 44136
4 reactions and 7 genes.
The model file names no subsystems; reactions are grouped by the subsystem or pathway that their identifiers have in BiGG, VMH, KEGG or MetaCyc, so a group may be only a fragment of its pathway.

1. 2-oxoglutarate synthase (rev) (OOR3r), EC 1.2.7.3
   2-Oxoglutarate + CoA + H+ + Oxidized ferredoxin => CO2 + Succinyl-CoA + Reduced ferredoxin  (cytosol)

2. Pyruvate carboxylase (PC), EC 6.4.1.1
   ATP + Bicarbonate + Pyruvate => ADP + H+ + Oxaloacetate + Phosphate  (cytosol)
   Genes: WP_085232160.1 or WP_085233519.1 or WP_085235851.1 or WP_085236231.1

3. Pyruvate dehydrogenase (dihydrolipoamide dehydrogenase) reversible (PDHcr), EC 1.8.1.4
   NAD+ + Dihydrolipoamide => H+ + NADH + Lipoamide  (cytosol)
   Genes: WP_085235628.1 or (WP_085231521.1 and WP_085233748.1)

4. Oxoglutarate dehydrogenase (lipoamide) (AKGDa), EC 1.2.4.2
   2-Oxoglutarate + H+ + Lipoamide <=> CO2 + S Succinyldihydrolipoamide  (cytosol)